Organism: Rattus norvegicus (translated from human by orthology)
Evidence: text mining, prediction, high-throughput screens or automatic expansion of pathway diagrams; not curated as such by hand

Text-mined or predicted regulation:
Transcription factors without a cited paper, each regulates transcription of [this gene product]: A0A8I5ZMQ8, Esr1, Ets1, Foxa1, Zfp263 [PAZAR, DoRothEA confidence D]; A6K2T4 [ENCODE-proximal, HOCOMOCO, ReMap, DoRothEA confidence C]; Atf3, Ebf1, Nfe2, Usf2 [ENCODE-proximal]; Fos [ENCODE-proximal, PAZAR, DoRothEA confidence D]; Mitf [ARACNe-GTEx, PAZAR, DoRothEA confidence D]

Target: Tpp1
Identifier: A0A8I6GJE9